N(7)-methylguanine-tRNA biosynthesis in Cyphellophora attinorum

Class: tRNA modification. Proteins placed by automatic annotation (unreviewed entries).

Member: tRNA (guanine(46)-N(7))-methyltransferase (EC 2.1.1.33). Genes: TRM8 (AB675_483, A0A0N1P3R9)
  guanosine(46) in tRNA + S-adenosyl-L-methionine = N(7)-methylguanosine(46) in tRNA + S-adenosyl-L-homocysteine [RHEA:42708]
